Organism: Helianthus annuus
Source: SunflowerCyc enzyme list, placed on PMN pathways by enzyme name (computationally predicted pathway/genome database)

Reaction steps:
1. L-phenylalanine => trans-cinnamate + ammonium (EC 4.3.1.25, 4.3.1.24)
   enzyme: phenylalanine ammonia-lyase, encoded by HanXRQChr07g0195401, HanXRQChr09g0246871, HanXRQChr13g0400191, HanXRQChr13g0400171, HanXRQChr13g0400161, HanXRQChr14g0454551, HanXRQChr02g0052151, HanXRQChr02g0052221, HanXRQChr02g0053471
2. H+ + trans-cinnamate + dioxygen + NADPH => H2O + NADP+ + 4-coumarate (EC 1.14.13.11)
   enzyme: cinnamate 4-hydroxylase, encoded by HanXRQChr07g0187801, HanXRQChr06g0182671, HanXRQChr08g0230321
3. H+ + 4-coumarate + NADPH + dioxygen => trans-caffeate + H2O + NADP+ (EC 1.14.14.96)
   enzyme: 4-coumarte,NADPH:oxygen oxidoreductase (3-hydroxylating), encoded by HanXRQChr02g0041211, HanXRQChr08g0220461
4. trans-caffeate + coenzyme A + ATP => (E)-caffeoyl-CoA + AMP + diphosphate (EC 6.2.1.12)
   no enzyme is linked to this step in the database
5. S-adenosyl-L-methionine + (E)-caffeoyl-CoA => H+ + feruloyl-CoA + S-adenosyl-L-homocysteine (EC 2.1.1.104)
   enzyme: caffeoyl-CoA O-methyltransferase, encoded by HanXRQChr16g0514961, HanXRQChr16g0514971, HanXRQChr07g0194631, HanXRQChr07g0187941, HanXRQChr09g0238211, HanXRQChr09g0238291, HanXRQChr09g0244851, HanXRQChr09g0238271, HanXRQChr09g0238311, HanXRQChr09g0238541, HanXRQChr09g0238231, HanXRQChr09g0259151, HanXRQChr12g0381911, HanXRQChr14g0449041, HanXRQChr01g0002551, HanXRQChr01g0002561, HanXRQChr03g0060601, HanXRQChr15g0473671, HanXRQChr15g0463121, HanXRQChr15g0463131, HanXRQChr00c0011g0571041, HanXRQChr10g0301461, HanXRQChr10g0301961
6. S-adenosyl-L-methionine + trans-caffeate => H+ + ferulate + S-adenosyl-L-homocysteine (EC 2.1.1.68)
   enzyme: caffeate O-methyltransferase, encoded by HanXRQChr16g0526271, HanXRQChr04g0101051, HanXRQChr04g0117891, HanXRQChr04g0101071, HanXRQChr09g0238211, HanXRQChr09g0238291, HanXRQChr09g0244851, HanXRQChr09g0238271, HanXRQChr09g0238311, HanXRQChr09g0238541, HanXRQChr09g0238231, HanXRQChr05g0147581, HanXRQChr05g0147711, HanXRQChr15g0466371, HanXRQChr15g0466401, HanXRQChr11g0325451, HanXRQChr08g0225961, HanXRQChr08g0225941, HanXRQChr08g0225951, HanXRQChr08g0225971, HanXRQChr10g0279861
   follows step 3
7. ferulate + ATP + coenzyme A => feruloyl-CoA + AMP + diphosphate (EC 6.2.1.34)
   no enzyme is linked to this step in the database
8. feruloyl-CoA + tyramine => H+ + N-feruloyltyramine + coenzyme A (EC 2.3.1.110)
   no enzyme is linked to this step in the database
   follows step 5
9. oleoyl-CoA + H2O => H+ + oleate + coenzyme A (EC 3.1.2.2)
   no enzyme is linked to this step in the database
10. oleate + dioxygen + a reduced [NADPH-hemoprotein reductase] => 18-hydroxyoleate + an oxidized [NADPH-hemoprotein reductase] + H2O (EC 1.14.14.80)
   enzyme: oleate 18-hydroxylase, encoded by HanXRQChr14g0447581
11. 18-hydroxyoleate + NADP+ => 18-oxo-oleate + NADPH + H+ (EC 1.1.1)
   enzyme: 18-hydroxyoleate dehydrogenase, encoded by HanXRQChr10g0312961, HanXRQChr16g0500331, HanXRQChr07g0206741, HanXRQChr04g0095261, HanXRQChr13g0418811, HanXRQChr13g0418601, HanXRQChr13g0418611, HanXRQChr13g0418831, HanXRQChr13g0418581, HanXRQChr13g0418361, HanXRQChr14g0462021, HanXRQChr01g0015961, HanXRQChr01g0016461, HanXRQChr06g0172511, HanXRQChr06g0165121, HanXRQChr08g0209431
12. 18-oxo-oleate + NADP+ + H2O => α,ω-9Z-octadecenedioate + NADPH + 2 H+ (EC 1.2.1)
   no enzyme is linked to this step in the database
13. α,ω-9Z-octadecenedioate + coenzyme A + ATP => ω-carboxy-(9Z)-octadec-9-enoyl-CoA + diphosphate + AMP (EC 6.2.1.3)
   no enzyme is linked to this step in the database
14. palmitoyl-CoA + H2O => H+ + palmitate + coenzyme A (EC 3.1.2.2)
   enzyme: palmitoyl-CoA thioesterase, encoded by HanXRQChr04g0103041, HanXRQChr04g0121471, HanXRQChr04g0121591, HanXRQChr04g0121601, HanXRQChr01g0014181, HanXRQChr06g0170071, HanXRQChr06g0170081, HanXRQChr11g0326371, HanXRQChr10g0285931
15. palmitate + dioxygen + a reduced [NADPH-hemoprotein reductase] => 16-hydroxypalmitate + an oxidized [NADPH-hemoprotein reductase] + H2O (EC 1.14.14.80)
   no enzyme is linked to this step in the database
16. 16-hydroxypalmitate + coenzyme A + ATP => 16-hydroxypalmitoyl-CoA + diphosphate + AMP (EC 6.2.1.3)
   no enzyme is linked to this step in the database
17. docosanoyl-CoA + NADPH + dioxygen + H+ => 22-hydroxy-docosanoyl-CoA + NADP+ + H2O (EC 1.14.13)
   no enzyme is linked to this step in the database
18. 22-hydroxy-docosanoyl-CoA + NADP+ => 22-oxo-docosanoyl-CoA + NADPH + H+ (EC 1.1.1)
   no enzyme is linked to this step in the database
19. 22-oxo-docosanoyl-CoA + NADP+ + H2O => 22-carboxy-docosanoyl-CoA + NADPH + 2 H+ (EC 1.2.1)
   no enzyme is linked to this step in the database

Genes (77): HanXRQChr07g0195401, HanXRQChr09g0246871, HanXRQChr13g0400191, HanXRQChr13g0400171, HanXRQChr13g0400161, HanXRQChr14g0454551, HanXRQChr02g0052151, HanXRQChr02g0052221, HanXRQChr02g0053471, HanXRQChr07g0187801, HanXRQChr06g0182671, HanXRQChr08g0230321, HanXRQChr02g0041211, HanXRQChr08g0220461, HanXRQChr16g0514961, HanXRQChr16g0514971, HanXRQChr07g0194631, HanXRQChr07g0187941, HanXRQChr09g0238211, HanXRQChr09g0238291, HanXRQChr09g0244851, HanXRQChr09g0238271, HanXRQChr09g0238311, HanXRQChr09g0238541, HanXRQChr09g0238231, HanXRQChr09g0259151, HanXRQChr12g0381911, HanXRQChr14g0449041, HanXRQChr01g0002551, HanXRQChr01g0002561, HanXRQChr03g0060601, HanXRQChr15g0473671, HanXRQChr15g0463121, HanXRQChr15g0463131, HanXRQChr00c0011g0571041, HanXRQChr10g0301461, HanXRQChr10g0301961, HanXRQChr16g0526271, HanXRQChr04g0101051, HanXRQChr04g0117891, HanXRQChr04g0101071, HanXRQChr05g0147581, HanXRQChr05g0147711, HanXRQChr15g0466371, HanXRQChr15g0466401, HanXRQChr11g0325451, HanXRQChr08g0225961, HanXRQChr08g0225941, HanXRQChr08g0225951, HanXRQChr08g0225971, HanXRQChr10g0279861, HanXRQChr14g0447581, HanXRQChr10g0312961, HanXRQChr16g0500331, HanXRQChr07g0206741, HanXRQChr04g0095261, HanXRQChr13g0418811, HanXRQChr13g0418601, HanXRQChr13g0418611, HanXRQChr13g0418831, HanXRQChr13g0418581, HanXRQChr13g0418361, HanXRQChr14g0462021, HanXRQChr01g0015961, HanXRQChr01g0016461, HanXRQChr06g0172511, HanXRQChr06g0165121, HanXRQChr08g0209431, HanXRQChr04g0103041, HanXRQChr04g0121471, HanXRQChr04g0121591, HanXRQChr04g0121601, HanXRQChr01g0014181, HanXRQChr06g0170071, HanXRQChr06g0170081, HanXRQChr11g0326371, HanXRQChr10g0285931

The pathway described above is: suberin monomers biosynthesis

Identifier: PWY-1121
Pathway class: Metabolic Clusters; Plant Cell Structures
Linked pathways: docosanoyl-CoA -> very long chain fatty acid biosynthesis II; palmitoyl-CoA -> palmitate biosynthesis II (bacteria and plants); oleoyl-CoA -> oleate biosynthesis I (plants); L-phenylalanine -> L-phenylalanine biosynthesis II
Evidence in the reference record: experimental
References: PMID 19525321

Summary (from the reference record of this pathway):
Suberin is a polymeric plant cell wall constituent mainly found in the epidermal tissues of underground plant parts. Suberin consists of two domains, a polyaromatic and a polyaliphatic domain. The polyaromatics are predominately located within the primary cell wall, and the polyaliphatics are located between the primary cell wall and the plasmalemma. The two domains are supposed to be cross-linked. The exact qualitative and quantitative composition of suberin monomers varies in different species. The major monomers found in the potato tuber polyaliphatics are ω-hydroxyacids (mainly 18-hydroxyoleate) and α,ω-diacids (mainly octadecenedioate). The monomers of the polyaromatics are hydroxycinnamic acids and derivatives. N-feruloyltyramine is a major aromatic monomer found in suberized potato tubers. In addition to the aromatics and aliphatics components, glycerol has been reported a major suberin component in potato. The role of glycerol is proposed to interlink aliphatic monomers, and possibly also to link polyaliphatics to polyaromatics, during suberin polymer assembly. The polymerization step of aromatic monomers has been shown to involve a peroxidase reaction. Note that the biosynthesis of suberin aliphatic monomers shares the same upstream reactions with cutin biosynthesis, and the biosynthesis of aromatics shares the same upstream reactions with lignin biosynthesis. Although both suberin and cutin contain aliphatic monomers, suberin differs from cutin by the chain length of aliphatic monomers, which can range from C16 to C32. The pathway depicted here represents the biosynthesis of the major suberin monomers, namely 18-hydroxyoleate, octadecenedioate, and N-feruloyltyramine, characterized in potato, as well as very long chain aliphatic monomers found in many plants.
